Pathway: Arginine and proline metabolism - Nocardioides mesophilus
KEGG pathway nmes00330
Organism: Nocardioides mesophilus (Prokaryotes > Bacteria > Actinomycetota > Nocardioides)
Genes are placed on KEGG's reference pathway by orthology. The organism may not use every step.
Class: Metabolism > Amino acid metabolism

[Proline metabolism (module M00972, complete in this genome)]
1) L-Ornithine <=> L-Glutamate 5-semialdehyde. L-Ornithine + 2-Oxoglutarate <=> L-Glutamate 5-semialdehyde + L-Glutamate (R00667, EC 2.6.1.13). Catalysed by ornithine--oxo-acid transaminase: rocD (H9L09_18120).
2) L-Glutamate 5-semialdehyde <=> (S)-1-Pyrroline-5-carboxylate. L-Glutamate 5-semialdehyde <=> (S)-1-Pyrroline-5-carboxylate + H2O (R03314). Non-enzymatic.
3) (S)-1-Pyrroline-5-carboxylate <=> L-Proline. L-Proline + NAD+ <=> (S)-1-Pyrroline-5-carboxylate + NADH + H+ (R01248, EC 1.5.1.2). Catalysed by pyrroline-5-carboxylate reductase: proC (H9L09_11390). Alternatively: L-Proline + NADP+ <=> (S)-1-Pyrroline-5-carboxylate + NADPH + H+ (R01251, EC 1.5.1.2). Catalysed by pyrroline-5-carboxylate reductase: proC.
4) L-Proline => (S)-1-Pyrroline-5-carboxylate. L-Proline + Quinone <=> (S)-1-Pyrroline-5-carboxylate + Hydroquinone (R01253, EC 1.5.5.2). Catalysed by proline dehydrogenase: H9L09_11385.

[Proline biosynthesis, glutamate => proline (module M00015, complete in this genome)]
1) L-Glutamate => L-Glutamyl 5-phosphate. ATP + L-Glutamate <=> ADP + L-Glutamyl 5-phosphate (R00239, EC 2.7.2.11). Catalysed by glutamate 5-kinase: H9L09_02660.
2) L-Glutamyl 5-phosphate => L-Glutamate 5-semialdehyde. L-Glutamate 5-semialdehyde + Orthophosphate + NADP+ <=> L-Glutamyl 5-phosphate + NADPH + H+ (R03313, EC 1.2.1.41). Catalysed by glutamate-5-semialdehyde dehydrogenase: H9L09_02650.
3) L-Glutamate 5-semialdehyde <=> (S)-1-Pyrroline-5-carboxylate. L-Glutamate 5-semialdehyde <=> (S)-1-Pyrroline-5-carboxylate + H2O (R03314). Non-enzymatic.
4) (S)-1-Pyrroline-5-carboxylate <=> L-Proline. Reaction R01251 (proC), as in step 3 of module M00972.

[Further reactions]
  Agmatine => Putrescine. Agmatine + H2O <=> Putrescine + Urea (R01157, EC 3.5.3.11). Catalysed by agmatinase: speB (H9L09_10485).
  N4-Acetylaminobutanal => 4-Acetamidobutanoate. N4-Acetylaminobutanal + NAD+ + H2O <=> 4-Acetamidobutanoate + NADH + H+ (R05050, EC 1.2.1.3). Catalysed by aldehyde dehydrogenase (NAD+): H9L09_04530, H9L09_18035.
  L-Glutamate 5-semialdehyde => L-Glutamate. L-Glutamate 5-semialdehyde + NADP+ + H2O <=> L-Glutamate + NADPH + H+ (R13148, EC 1.2.1.88). Catalysed by 1-pyrroline-5-carboxylate dehydrogenase: pruA (H9L09_04010).
  4-Guanidinobutanamide => 4-Guanidinobutanoate. 4-Guanidinobutanamide + H2O <=> 4-Guanidinobutanoate + Ammonia (R03180, EC 3.5.1.4). Catalysed by amidase: H9L09_03975, H9L09_04660, H9L09_19345.
  4-Aminobutyraldehyde => 4-Aminobutanoate. 4-Aminobutyraldehyde + NADP+ + H2O <=> 4-Aminobutanoate + NADPH + H+ (R01986, EC 1.2.1.3). Catalysed by aldehyde dehydrogenase (NAD+): H9L09_04530, H9L09_18035.
  4-Aminobutyraldehyde => 4-Aminobutanoate. 4-Aminobutyraldehyde + NAD+ + H2O <=> 4-Aminobutanoate + NADH + H+ (R02549, EC 1.2.1.3). Catalysed by aldehyde dehydrogenase (NAD+): H9L09_04530, H9L09_18035.
  N-Methylhydantoin <=> N-Carbamoylsarcosine. ATP + N-Methylhydantoin + 2 H2O <=> ADP + Orthophosphate + N-Carbamoylsarcosine (R03187, EC 3.5.2.14). Catalysed by N-methylhydantoinase A: H9L09_19350; N-methylhydantoinase B: H9L09_19355.
  L-Glutamate 5-semialdehyde => L-Glutamate. L-Glutamate 5-semialdehyde + NAD+ + H2O <=> L-Glutamate + NADH + H+ (R00245, EC 1.2.1.88). Catalysed by 1-pyrroline-5-carboxylate dehydrogenase: pruA.
  (S)-1-Pyrroline-5-carboxylate => L-Glutamate. (S)-1-Pyrroline-5-carboxylate + NAD+ + 2 H2O <=> L-Glutamate + NADH + H+ (R00707, EC 1.2.1.88). Catalysed by 1-pyrroline-5-carboxylate dehydrogenase: pruA.
  L-1-Pyrroline-3-hydroxy-5-carboxylate => Hydroxyproline. Hydroxyproline + NAD+ <=> L-1-Pyrroline-3-hydroxy-5-carboxylate + NADH + H+ (R03291, EC 1.5.1.2). Catalysed by pyrroline-5-carboxylate reductase: proC.
  L-1-Pyrroline-3-hydroxy-5-carboxylate => Hydroxyproline. Hydroxyproline + NADP+ <=> L-1-Pyrroline-3-hydroxy-5-carboxylate + NADPH + H+ (R03293, EC 1.5.1.2). Catalysed by pyrroline-5-carboxylate reductase: proC.
  L-4-Hydroxyglutamate semialdehyde => L-erythro-4-Hydroxyglutamate. L-erythro-4-Hydroxyglutamate + NADH + H+ <=> L-4-Hydroxyglutamate semialdehyde + NAD+ + H2O (R05051, EC 1.2.1.88). Catalysed by 1-pyrroline-5-carboxylate dehydrogenase: pruA.
  L-erythro-4-Hydroxyglutamate => (4R)-4-Hydroxy-2-oxoglutarate. L-erythro-4-Hydroxyglutamate + 2-Oxoglutarate <=> (4R)-4-Hydroxy-2-oxoglutarate + L-Glutamate (R05052, EC 2.6.1.1). Catalysed by aspartate aminotransferase: H9L09_12070.
  L-1-Pyrroline-3-hydroxy-5-carboxylate => L-erythro-4-Hydroxyglutamate. L-1-Pyrroline-3-hydroxy-5-carboxylate + NAD+ + 2 H2O <=> L-erythro-4-Hydroxyglutamate + NADH + H+ (R04444, EC 1.2.1.88). Catalysed by 1-pyrroline-5-carboxylate dehydrogenase: pruA.
  L-1-Pyrroline-3-hydroxy-5-carboxylate => L-erythro-4-Hydroxyglutamate. L-1-Pyrroline-3-hydroxy-5-carboxylate + NADP+ + 2 H2O <=> L-erythro-4-Hydroxyglutamate + NADPH + H+ (R04445, EC 1.2.1.88). Catalysed by 1-pyrroline-5-carboxylate dehydrogenase: pruA.
  D-Proline => 1-Pyrroline-2-carboxylate. D-Proline + Oxygen <=> 1-Pyrroline-2-carboxylate + Hydrogen peroxide (R02894, EC 1.4.3.3). Catalysed by D-amino-acid oxidase: H9L09_15860.
  Peptide => L-Proline. Peptide + H2O <=> L-Proline + Peptide (R00135, EC 3.4.11.5). Catalysed by proline iminopeptidase: H9L09_01735, H9L09_04590.

[Other genes on the map]
  speB (H9L09_06850): agmatinase [K25365; EC 3.5.3.7, 3.5.3.10]

[Modules complete in this genome]
  Proline biosynthesis, glutamate => proline (M00015)
  Proline degradation, proline => glutamate (M00970)
  Proline metabolism (M00972)
